Organism: Rattus norvegicus (translated from human by orthology)
Evidence: text mining, prediction, high-throughput screens or automatic expansion of pathway diagrams; not curated as such by hand

Text-mined or predicted regulation:
- Transcription factors without a cited paper, each regulates transcription of [this gene product]: A0A8I5ZMQ8, Ets1, Foxa1, Gata2 [PAZAR, DoRothEA confidence D]; A0A8I5ZMT2, A0A8I6ADX8, Prdm1, Rxra, Smad3 [ReMap, DoRothEA confidence D]; Fos [ENCODE-proximal]; Jun [ENCODE-proximal, JASPAR, ReMap, DoRothEA confidence C]; Runx2 [ARACNe-GTEx, HOCOMOCO, ReMap, DoRothEA confidence B]

Target: Itgbl1
Identifier: Q5PQQ8
Protein name: Integrin beta-like protein 1